One subsystem of EMBL GEMs Borrelia turicatae 91E135, a genome-scale metabolic model of Borrelia turicatae 91E135: 3 reactions and 1 gene.
The model file names no subsystems; reactions are grouped by the subsystem or pathway that their identifiers have in BiGG, VMH, KEGG or MetaCyc, so a group may be only a fragment of its pathway.

1. DCMP deaminase, EC 3.5.4.12
   DCMP + H+ + H2O <-> DUMP + Ammonium  (cytosol)

2. ITP:cytidine 5'-phosphotransferase, EC 2.7.1.48
   Cytidine + ITP -> CMP + H+ + IDP  (cytosol)
   Genes: WP_011771979.1

3. Uridine kinase (ITP:Uridine), EC 2.7.1.48
   ITP + Uridine -> H+ + IDP + UMP  (cytosol)
   Genes: WP_011771979.1

Subsystem: Pyrimidine metabolism